Organism: Panicum hallii
Source: MapMan bin assignment (PLAZA 5.0)

Genes assigned to this bin (1):
- Pahal.2G470400

MapMan bin: Protein biosynthesis > ribosome biogenesis > rRNA biosynthesis > RNA helicase (ROK1)
Identifier: 17.1.1.6
Parent bin: Protein biosynthesis > ribosome biogenesis > rRNA biosynthesis
